Organism: Zea mays M162W
Source: MaizeGDB_E2P2_M162W E2P2 pathway table (computationally predicted pathway/genome database)

Reaction steps:
1. L-tyrosine + H+ => tyramine + CO2 (EC 4.1.1.28, 4.1.1.25)
   enzyme: aromatic-L-amino-acid decarboxylase, encoded by Zm00033ab007230, Zm00033ab007240, Zm00033ab007260, Zm00033ab051310, Zm00033ab310200
2. tyramine + dioxygen + H2O => (4-hydroxyphenyl)acetaldehyde + ammonium + hydrogen peroxide (EC 1.4.3.4)
   no enzyme is linked to this step in the database
3. H+ + (4-hydroxyphenyl)acetaldehyde + NADH => 4-tyrosol + NAD+ (EC 1.1.1.1)
   enzyme: alcohol dehydrogenase, encoded by Zm00033ab007670, Zm00033ab007690, Zm00033ab027980, Zm00033ab027990, Zm00033ab059380, Zm00033ab178270, Zm00033ab197170, Zm00033ab273960
4. 4-tyrosol + UDP-α-D-glucose => salidroside + UDP + H+
   no enzyme is linked to this step in the database

Genes (13): Zm00033ab007230, Zm00033ab007240, Zm00033ab007260, Zm00033ab051310, Zm00033ab310200, Zm00033ab007670, Zm00033ab007690, Zm00033ab027980, Zm00033ab027990, Zm00033ab059380, Zm00033ab178270, Zm00033ab197170, Zm00033ab273960

Pathway name: salidroside biosynthesis

Identifier: PWY-6802
Pathway class: Secondary Metabolite Biosynthesis
Evidence in the reference record: computational

Summary (from the reference record of this pathway):
salidroside is an important pharmaceutical compound isolated from Rhodiola species. These species are mainly found in alpine regions of Asia and Scandinavia. salidroside is an adaptogen with medicinal properties such as anti-fatigue, anti-senescence and anti-radiation effects. Natural habitats are limiting for its continuous supply and the cultivation of this plant requires 4-5 years, therefore, alternate ways to produce salidroside have been explored using in vitro studies. salidroside is a phenylethanoid glycoside and is derived from phenylalanine or L-tyrosine. Over expression of PAL gene did not increase salidroside production as shown in this study [PMID 18426479]. salidroside production, using Rhodiola sachalinensis hairy roots induced by Agrobacterium rhizogenes gave promising yields. The optimal concentration of the precursors; tyrosol, phenylalanine and L-tyrosine along with elicitor concentration was established in this study [PMID 17329834]. salidroside is mainly found in the roots. The glycosylation of tyrosol is the final step of the biosynthesis of salidroside, the glycosyltransferases responsible for salidroside biosynthesis have been isolated [PMID 21497865] and [PMID 17333022]. The biosynthesis of tyrosol was worked out latter; its precursor was thought to be tyramine, which is synthesized from L-tyrosine. The isolation and over expression of a tyrosine decarboxylase resulted in the increase in tyrosol and salidroside production, indicating its role in the biosynthesis of salidroside [PMID 21538102]. Further, in this study [PMID 15227984] it has been shown that red light promotes salidroside production but decreases the plant biomass.
